Lipopolysaccharide biosynthesis in Campylobacter novaezeelandiae

Class: Bacterial outer membrane biogenesis. Proteins placed by automatic annotation (unreviewed entries).

Member: 3-deoxy-8-phosphooctulonate synthase (EC 2.5.1.55). Genes: kdsA (DU473_05015, A0A4Q9JTQ9)
  D-arabinose 5-phosphate + phosphoenolpyruvate + H2O = 3-deoxy-alpha-D-manno-2-octulosonate-8-phosphate + phosphate [RHEA:14053]
